unsaturated, even numbered fatty acid β-oxidation

Organism: Ananas comosus
Source: PineappleCyc enzyme list, placed on PMN pathways by enzyme name (computationally predicted pathway/genome database)

Identifier: PWY-5138
Synonyms: fatty acid β-oxidation IV (unsaturated, even number)
Pathway class: Fatty Acid Degradation
Evidence in the reference record: computational

Summary (from the reference record of this pathway):
Some of the most prevalent fatty acids in lipid storage tissues, such as linoleate and α-linolenate, contain cis-double bonds on even-numbered carbons. When such fatty acids are processed by the first enzyme of the core β-oxidation pathway, short-chain acyl-CoA oxidase (see fatty acid β-oxidation II (peroxisome)), they are converted into a (2E,4Z)-2,4-dienoyl-CoA. This intermediate cannot proceed directly through the core β-oxidation pathway, and must be processed via either of two alternative routes. In the first route a (2E,4Z)-2,4-dienoyl-CoA enters the so called reductase/isomerase pathway, which involves the enzymes 2,4-dienoyl-CoA reductase and delta-3, delta2-enoyl-CoA isomerase. In this route the dienoyl-CoA is converted to a (2E)-2-enoyl-CoA, which can be processed further by the core β-oxidation pathway. Alternatively, a (2E,4Z)-2,4-dienoyl-CoA can be converted to a (2Z)-2-enoyl-CoA through one more cycle of core beta-oxidation pathway. A cis-2-enoyl-CoA cannot be completely degraded via the core β-oxidation pathway since its hydratation yields a 2,3,4-saturated (3R)-3-hydroxyacyl-CoA which is not a substrate for ENZRXN-12592. Thus, the D-3-hydroxyacyl-CoA enters the so called epimerase pathway that involves converting a 2,3,4-saturated (3R)-3-hydroxyacyl-CoA to a 2,3,4-saturated (3S)-3-hydroxyacyl-CoA by ENZRXN-12606. Alternatively, this conversion can be performed by two stereo-specific enoyl-CoA hydratases. The L-3-hydroxyacyl-CoA then returns to the core β-oxidation pathway for complete degradation. The ENZRXN-12609 and ENZRXN-12606 activities, together with two enzyme activities also found in the core β-oxidation pathway, namely ENZRXN-12601 (2-enoyl-CoA hydratase I) and ENZRXN-12592, are attributed to a single multifunctional protein (MFP). Studies in Cucumis sativus cotyledon suggested the epimerase pathway is much more effective than the reductase/isomerase pathway [PMID 1879422], whereas studies in Arabidopsis thaliana indicated that both pathways have a similar contribution [PMID 11080293].

Reactions in order:
1. a 2,3,4-saturated (3R)-3-hydroxyacyl-CoA <=> a 2,3,4-saturated (3S)-3-hydroxyacyl-CoA (EC 5.1.2.3; OHBUTYRYL-COA-EPIM-RXN)
   enzyme: 3-hydroxybutyryl-CoA epimerase, encoded by Aco006348, Aco010785, Aco021523
2. a 2,3,4-saturated (3R)-3-hydroxyacyl-CoA => a (2E)-2-enoyl-CoA + H2O (EC 4.2.1.119; RXN-7699)
   enzyme: D-specific enoyl-CoA hydratase, encoded by Aco010413, Aco010412, Aco018351
3. a (2E,4Z)-2,4-dienoyl-CoA + NADPH + H+ => a (3E)-3-enoyl-CoA + NADP+ (EC 1.3.1.124; RXN-7835)
   enzyme: 2,4-dienoyl-CoA reductase, encoded by Aco008358
4. a (3E)-3-enoyl-CoA <=> a (2E)-2-enoyl-CoA (EC 5.3.3.8; RXN-7836)
   enzyme: enoyl-CoA isomerase, encoded by Aco025253, Aco005581, Aco004313, Aco004311, Aco006348, Aco010785, Aco021523
5. a (2E)-2-enoyl-CoA + H2O <=> a 2,3,4-saturated (3S)-3-hydroxyacyl-CoA (EC 4.2.1.17; ENOYL-COA-HYDRAT-RXN)
   enzyme: enoyl-CoA hydratase, encoded by Aco006348, Aco010785, Aco021523
   follows step 2

Genes (11): Aco006348, Aco010785, Aco021523, Aco010413, Aco010412, Aco018351, Aco008358, Aco025253, Aco005581, Aco004313, Aco004311
